Aromatic amino acid biosynthesis in Marivivens JLT3646

Genome GCF_001908835.1 (Alphaproteobacteria); 17 of 23 orthologous groups present.

- AroG2, 3-deoxy-D-arabino-heptulosonate 7-phosphate (DAHP) synthase (COG3200; EC 2.5.1.54): BSK21_RS06515 (WP_067545011.1, 456 aa)
- AroB, 3-dehydroquinate synthetase (COG0337; EC 4.2.3.4): BSK21_RS07260 (WP_067545396.1, 370 aa)
- AroQ, 3-dehydroquinate dehydratase (COG0757; EC 4.2.1.10): BSK21_RS12520 (WP_067550865.1, 144 aa)
- AroE, Shikimate 5-dehydrogenase (COG0169; EC 1.1.1.25): BSK21_RS14195 (WP_067552398.1, 276 aa)
- AroK, Shikimate kinase (COG0703; EC 2.7.1.71): BSK21_RS07265 (WP_067546557.1, 169 aa)
- AroA, 5-enolpyruvylshikimate-3-phosphate synthase (COG0128; EC 2.5.1.19): BSK21_RS00860 (WP_067548038.1, 450 aa)
- AroC, Chorismate synthase (COG0082; EC 4.2.3.5): BSK21_RS13615 (WP_067552704.1, 367 aa)
- PheA, Chorismate mutase (COG1605; EC 5.4.99.5): BSK21_RS02545 (WP_067550043.1, 98 aa)
- PheA2, Prephenate dehydratase (COG0077; EC 4.2.1.51): BSK21_RS02095 (WP_067550200.1, 280 aa)
- TyrA, Prephenate dehydrogenase (COG0287; EC 1.3.1.12): BSK21_RS10680 (WP_067551517.1, 306 aa)
- TrpE, Anthranilate/para-aminobenzoate synthases component I (COG0147): BSK21_RS07445 (WP_067545496.1, 503 aa), BSK21_RS12105 (WP_067550796.1, 368 aa)
- PabA, Anthranilate/para-aminobenzoate synthase component II (glutamine amidotransferase) (COG0512): BSK21_RS07465 (WP_067545504.1, 195 aa)
- TrpD, Anthranilate phosphoribosyltransferase glycosyltransferase domain (COG0547; EC 2.4.2.18): BSK21_RS07470 (WP_067545507.1, 338 aa)
- TrpF, Phosphoribosylanthranilate isomerase (COG0135; EC 5.3.1.24): BSK21_RS00825 (WP_067548018.1, 213 aa)
- TrpC, Indole-3-glycerol phosphate synthase (COG0134; EC 4.1.1.48): BSK21_RS07475 (WP_067545509.1, 268 aa)
- TrpA, Tryptophan synthase alpha chain (COG0159; EC 4.2.1.20): BSK21_RS01740 (WP_067550324.1, 276 aa)
- TrpB, Tryptophan synthase beta chain (COG0133; EC 4.2.1.20): BSK21_RS00820 (WP_067548015.1, 418 aa)
Not found in this genome: AroGA (COG2876), AroG1 (COG0722), AroD (COG0710), AroK2 (COG1685), AroH (COG4401), TrpB2 (COG1350)
